Organism: Vidua macroura. Proteins placed by automatic annotation (unreviewed entries).

Other members. Genes: Otc (VIDMAC_R05278, A0A852EU77)

Pathway: urea cycle (nitrogen metabolism) in Vidua macroura.
